Glycolysis in Pseudoduganella namucuonensis

Class: Carbohydrate degradation. Proteins placed by automatic annotation (unreviewed entries).

Sub-pathway: D-glyceraldehyde 3-phosphate and glycerone phosphate from D-glucose
Step 2 of 4: glucose-6-phosphate isomerase (EC 5.3.1.9). Genes: pgi (SAMN05216552_10519, A0A1I7M2V3)
  alpha-D-glucose 6-phosphate = beta-D-fructose 6-phosphate [RHEA:11816]
Step 3 of 4: diphosphate--fructose-6-phosphate 1-phosphotransferase (EC 2.7.1.90). Genes: pfp (SAMN05216552_101773, A0A1I7KJR8)
  beta-D-fructose 6-phosphate + diphosphate = beta-D-fructose 1,6-bisphosphate + phosphate + H(+) [RHEA:13613]
Step 4 of 4: fructose-bisphosphate aldolase (EC 4.1.2.13). Genes: SAMN05216552_1017101 (A0A1I7KKG2)
  beta-D-fructose 1,6-bisphosphate = D-glyceraldehyde 3-phosphate + dihydroxyacetone phosphate [RHEA:14729]

Sub-pathway: D-glyceraldehyde 3-phosphate from glycerone phosphate
Step 1 of 1: triose-phosphate isomerase (EC 5.3.1.1). Genes: tpiA (SAMN05216552_1012109, A0A1I7JP81)
  D-glyceraldehyde 3-phosphate = dihydroxyacetone phosphate [RHEA:18585]

Sub-pathway: pyruvate from D-glyceraldehyde 3-phosphate
Step 2 of 5: phosphoglycerate kinase (EC 2.7.2.3). Genes: pgk (SAMN05216552_101799, A0A1I7KKH1)
  (2R)-3-phosphoglycerate + ATP = (2R)-3-phospho-glyceroyl phosphate + ADP [RHEA:14801]
Step 3 of 5: phosphoglycerate mutase (2,3-diphosphoglycerate-dependent) (EC 5.4.2.11); phosphoglycerate mutase (2,3-diphosphoglycerate-independent) (EC 5.4.2.12). Genes: gpmA (SAMN05216552_103167, A0A1I7LKW1)
  (2R)-2-phosphoglycerate = (2R)-3-phosphoglycerate [RHEA:15901]
Step 4 of 5: phosphopyruvate hydratase (EC 4.2.1.11). Genes: eno (SAMN05216552_100826, A0A1I7IGS0)
  (2R)-2-phosphoglycerate = phosphoenolpyruvate + H2O [RHEA:10164]
Step 5 of 5: pyruvate kinase (EC 2.7.1.40). Genes: SAMN05216552_101531 (A0A1I7K6F9), SAMN05216552_1017100 (A0A1I7KKK8), SAMN05216552_10522 (A0A1I7M3A0)
  pyruvate + ATP = phosphoenolpyruvate + ADP + H(+) [RHEA:18157]

Not placed at a step:
Other members. Genes: SAMN05216552_10091 (A0A1I7ISB9), SAMN05216552_10521 (A0A1I7M3M3), SAMN05216552_10881 (A0A1I7M7W9), SAMN05216552_10933 (A0A1I7M855)
